7,8-dihydroneopterin triphosphate biosynthesis in Nocardia uniformis

Class: Cofactor biosynthesis. Proteins placed by automatic annotation (unreviewed entries).

Sub-pathway: 7,8-dihydroneopterin triphosphate from GTP
Step 1 of 1: GTP cyclohydrolase I (EC 3.5.4.16). Genes: folE (HLB23_26760, A0A849C3Y9)
  GTP + H2O = 7,8-dihydroneopterin 3'-triphosphate + formate + H(+) [RHEA:17473]
